One subsystem of EMBL GEMs Gordonia kroppenstedtii DSM 45133 NP8 5, a genome-scale metabolic model of Gordonia kroppenstedtii DSM 45133 NP8 5: 79 reactions and 54 genes.
The model file names no subsystems; reactions are grouped by the subsystem or pathway that their identifiers have in BiGG, VMH, KEGG or MetaCyc, so a group may be only a fragment of its pathway.

- AMP + ATP ⇌ 2 ADP in the cytosol. Adenylate kinase (EC 2.7.4.3), encoded by WP_018181036.1.
- AMP + GTP ⇌ ADP + GDP in the cytosol. Adentylate kinase (GTP) (EC 2.7.4.4), encoded by WP_018181036.1.
- ATP → CAMP + Diphosphate in the cytosol. Adenylate cyclase (EC 4.6.1.1), encoded by WP_018177453.1 or WP_018177905.1 or WP_026303348.1 or WP_081622411.1.
- CAMP + H2O → AMP + H+ in the cytosol. 3',5'-cyclic-nucleotide phosphodiesterase (EC 3.1.4.53), no gene assigned.
- ADPribose + H2O → AMP + 2 H+ + Alpha-D-Ribose 5-phosphate in the cytosol. ADPribose diphosphatase (EC 3.6.1.13), encoded by WP_018177506.1 or WP_018178934.1 or WP_018179703.1.
- AMP + H2O → Adenine + Alpha-D-Ribose 5-phosphate in the cytosol. AMP nucleosidase (EC 3.2.2.4), no gene assigned.
- Adenine + H+ + H2O → Hypoxanthine + Ammonium in the cytosol. Adenine deaminase (EC 3.5.4.2), encoded by WP_018177442.1 or WP_026303706.1.
- Hypoxanthine + 5-Phospho-alpha-D-ribose 1-diphosphate → IMP + Diphosphate in the cytosol. Hypoxanthine phosphoribosyltransferase (Hypoxanthine) (EC 2.4.2.8), encoded by WP_018177928.1.
- Inosine + Phosphate ⇌ Hypoxanthine + Alpha-D-Ribose 1-phosphate in the cytosol. Purine-nucleoside phosphorylase (Inosine) (EC 2.4.2.15), encoded by WP_018180745.1.
- Deoxyinosine + Phosphate ⇌ 2-Deoxy-D-ribose 1-phosphate + Hypoxanthine in the cytosol. Purine-nucleoside phosphorylase (Deoxyinosine) (EC 2.4.2.4), encoded by WP_018180745.1.
- Deoxyadenosine + Phosphate ⇌ 2-Deoxy-D-ribose 1-phosphate + Adenine in the cytosol. Purine-nucleoside phosphorylase (Deoxyadenosine) (EC 2.4.2.1), encoded by WP_018180745.1.
- Deoxyguanosine + Phosphate ⇌ 2-Deoxy-D-ribose 1-phosphate + Guanine in the cytosol. Purine-nucleoside phosphorylase (Deoxyguanosine) (EC 2.4.2.4), encoded by WP_018180745.1.
- Phosphate + Thymidine ⇌ 2-Deoxy-D-ribose 1-phosphate + Thymine in the cytosol. Thymidine phosphorylase (EC 2.4.2.4), encoded by WP_018180762.1.
- Guanine + H+ + H2O → Ammonium + Xanthine in the cytosol. Guanine deaminase (EC 3.5.4.3), encoded by WP_018177981.1.
- Phosphate + Xanthosine ⇌ Alpha-D-Ribose 1-phosphate + Xanthine in the cytosol. Purine-nucleoside phosphorylase (Xanthosine) (EC 2.4.2.1), encoded by WP_018180745.1.
- Adenosine + Phosphate ⇌ Adenine + Alpha-D-Ribose 1-phosphate in the cytosol. Purine-nucleoside phosphorylase (Adenosine) (EC 2.4.2.1), encoded by WP_018180745.1.
- Adenine + 5-Phospho-alpha-D-ribose 1-diphosphate → AMP + Diphosphate in the cytosol. Adenine phosphoribosyltransferase (EC 2.4.2.8), encoded by WP_018177377.1.
- Guanosine + Phosphate ⇌ Guanine + Alpha-D-Ribose 1-phosphate in the cytosol. Purine-nucleoside phosphorylase (Guanosine) (EC 2.4.2.15), encoded by WP_018180745.1.
- H2O + NAD+ + Xanthine → H+ + NADH + Urate in the cytosol. Xanthine dehydrogenase (EC 1.17.1.4), encoded by WP_018178134.1.
- 2 ATP + H+ → P1,P4-Bis(5'-adenosyl) tetraphosphate + Diphosphate in the cytosol. Ap4A synthetase (EC 2.7.7), encoded by WP_018177944.1.
- P1,P4-Bis(5'-adenosyl) tetraphosphate + H2O → 2 ADP + 2 H+ in the cytosol. Ap4A hydrolase (EC 3.6.1.41), encoded by WP_018177353.1.
- ATP + H+ + H2O → ITP + Ammonium in the cytosol. ATP amine hydrolysis (spontaneous) (EC 3.5.4.18), spontaneous (no gene).
- AMP + ITP ⇌ ADP + IDP in the cytosol. Adentylate kinase (ITP), encoded by WP_018181036.1.
- H2O + ITP → H+ + IDP + Phosphate in the cytosol. Nucleoside-triphosphatase (ITP) (EC 3.6.1.5), encoded by WP_026303941.1.
- H2O + ITP → H+ + IMP + Diphosphate in the cytosol. Nucleoside triphosphate pyrophosphorylase (itp) (EC 3.6.1.8), encoded by WP_018179529.1.
- Cytosine + H+ + H2O → Ammonium + Uracil in the cytosol. Cytosine deaminase (EC 3.5.4.1), encoded by WP_018180346.1.
- H+ + NADH + O2 + Uracil → NAD+ + Ureidoacrylate peracid in the cytosol. Pyrimidine oxygenase, encoded by (WP_018178074.1 and WP_026303808.1) or (WP_018178309.1 and WP_026303808.1).
- H2O + Ureidoacrylate peracid → Carbamate + H+ + Peroxyaminoacrylate in the cytosol. Peroxyureidoacrylate hydrolase (EC 3.5.1.110), encoded by WP_018178641.1.
- Carbamate + 2 H+ → CO2 + Ammonium in the cytosol. Carbamate deaminase (EC 4.2.1.104), spontaneous (no gene).
- NADH + Peroxyaminoacrylate → 3-Aminoacrylate + H2O + NAD+ in the cytosol. Peroxyaminoacrylate reductase, no gene assigned.
- 3-Aminoacrylate + H+ + H2O → Malonate semialdehyde + Ammonium in the cytosol. 3-aminoacrylate hydrolase (EC 3.5.1.-), encoded by WP_018181021.1 or WP_081622363.1.
- 5-Phospho-alpha-D-ribose 1-diphosphate + Uracil → Diphosphate + UMP in the cytosol. Uracil phosphoribosyltransferase (EC 2.4.2.9), encoded by WP_018179496.1 or WP_018180757.1.
- ATP + UMP ⇌ ADP + UDP in the cytosol. UMP kinase (EC 2.7.4.4), encoded by WP_018179659.1 or WP_026303149.1.
- Cytidine + H+ + H2O → Ammonium + Uridine in the cytosol. Cytidine deaminase (EC 3.5.4.5), encoded by WP_018180763.1.
- ATP + Uridine → ADP + H+ + UMP in the cytosol. Uridine kinase  ATPUridine (EC 2.7.1.48), encoded by WP_018180309.1.
- GTP + Uridine → GDP + H+ + UMP in the cytosol. Uridine kinase (GTP:Uridine) (EC 2.7.1.48), encoded by WP_018180309.1.
- Cytidine + GTP → CMP + GDP + H+ in the cytosol. Cytidine kinase (GTP) (EC 2.7.1.48), encoded by WP_018180309.1.
- ATP + CMP ⇌ ADP + CDP in the cytosol. Cytidylate kinase (CMP) (EC 2.7.4.25), encoded by WP_026303149.1.
- ATP + CDP ⇌ ADP + CTP in the cytosol. Nucleoside-diphosphate kinase (ATP:CDP) (EC 2.7.4.6), encoded by WP_018179602.1.
- CTP + H2O → CDP + H+ + Phosphate in the cytosol. Nucleoside-triphosphatase (CTP) (EC 3.6.1.5), encoded by WP_026303941.1.
- CDP + Reduced thioredoxin → DCDP + H2O + Oxidized thioredoxin in the cytosol. Ribonucleoside-diphosphate reductase (CDP) (EC 1.17.4.1), encoded by WP_018179413.1 or WP_026303610.1 or (WP_018179036.1 and WP_018179043.1).
- ATP + DCMP ⇌ ADP + DCDP in the cytosol. Cytidylate kinase (dCMP) (EC 2.7.4.25), encoded by WP_026303149.1.
- ATP + DCDP ⇌ ADP + DCTP in the cytosol. Nucleoside-diphosphate kinase (ATP:dCDP) (EC 2.7.4.6), encoded by WP_018179602.1.
- DCTP + H+ + H2O → DUTP + Ammonium in the cytosol. DCTP deaminase (EC 3.5.4.13), encoded by WP_026303284.1.
- DUTP + H2O → DUMP + H+ + Diphosphate in the cytosol. DUTP diphosphatase (EC 3.6.1.23), encoded by WP_018179831.1.
- DUMP + 5,10-Methylenetetrahydrofolate → 7,8-Dihydrofolate + DTMP in the cytosol. Thymidylate synthase (EC 2.1.1.45), encoded by WP_018179903.1 or WP_018179908.1 or WP_018180649.1.
- ATP + DTMP ⇌ ADP + DTDP in the cytosol. DTMP kinase (EC 2.7.4.9), encoded by WP_018180987.1.
- ATP + DTDP ⇌ ADP + DTTP in the cytosol. Nucleoside-diphosphate kinase (ATP:dTDP) (EC 2.7.4.6), encoded by WP_018179602.1.
- DTTP + H2O → DTMP + H+ + Diphosphate in the cytosol. Nucleoside triphosphate pyrophosphorylase (dttp) (EC 3.6.1.19), encoded by WP_018177549.1.
- DTMP + H2O → Phosphate + Thymidine in the cytosol. 5'-nucleotidase (dTMP) (EC 3.1.3.89), no gene assigned.
- ATP + DUDP ⇌ ADP + DUTP in the cytosol. Nucleoside-diphosphate kinase (ATP:dUDP) (EC 2.7.4.6), encoded by WP_018179602.1.
- DCTP + H2O → DCMP + H+ + Diphosphate in the cytosol. Nucleoside triphosphate pyrophosphorylase (dctp) (EC 3.6.1.65), encoded by WP_018177549.1 or WP_018177725.1 or WP_018178779.1.
- CTP + H2O → CMP + H+ + Diphosphate in the cytosol. Nucleoside triphosphate pyrophosphorylase (ctp) (EC 3.6.1.8), encoded by WP_018177549.1 or WP_018177725.1 or WP_018178779.1.
- Deoxyadenosine + H+ + H2O → Deoxyinosine + Ammonium in the cytosol. Deoxyadenosine deaminase (EC 3.5.4.4), no gene assigned.
- GTP + 2 H2O → GMP + 2 H+ + 2 Phosphate in the cytosol. GTP diphosphohydrolase (EC 3.6.1.5), encoded by WP_018177378.1.
- ATP + GMP ⇌ ADP + GDP in the cytosol. Guanylate kinase (GMP:ATP) (EC 2.7.4.8), encoded by WP_051092788.1.
- GTP + H+ + H2O → Ammonium + XTP in the cytosol. GTP amine hydrolysis (spontaneous), spontaneous (no gene).
- H2O + XTP → H+ + Diphosphate + Xanthosine 5'-phosphate in the cytosol. Nucleoside triphosphate pyrophosphorylase (xtp) (EC 3.6.1.66), encoded by WP_018179529.1.
- ATP + GDP ⇌ ADP + GTP in the cytosol. Nucleoside-diphosphate kinase (ATP:GDP) (EC 2.7.4.6), encoded by WP_018179602.1.
- ATP + UDP ⇌ ADP + UTP in the cytosol. Nucleoside-diphosphate kinase (ATP:UDP) (EC 2.7.4.6), encoded by WP_018179602.1.
- H2O + UTP → H+ + Diphosphate + UMP in the cytosol. Nucleoside triphosphate pyrophosphorylase (utp) (EC 3.6.1.8), encoded by WP_018177549.1.
- ATP + H+ + Nicotinate D-ribonucleotide ⇌ Deamino-NAD+ + Diphosphate in the cytosol. Nicotinate-nucleotide adenylyltransferase (EC 2.7.7.18), encoded by WP_018177746.1.
- AMP + H2O → Adenosine + Phosphate in the cytosol. 5'-nucleotidase (AMP) (EC 3.1.3.5), no gene assigned.
- Adenosine + H+ + H2O → Inosine + Ammonium in the cytosol. Adenosine deaminase (EC 3.5.4.4), encoded by WP_018180761.1.
- H2O + Inosine → Hypoxanthine + D-Ribose in the cytosol. Inosine hydrolase (EC 3.2.2.8), encoded by WP_018179354.1.
- Adenosine + ATP → ADP + AMP + H+ in the cytosol. Adenosine kinase (EC 2.7.1.74), encoded by WP_026303740.1.
- GTP + H2O → GDP + H+ + Phosphate in the cytosol. Nucleoside-triphosphatase (GTP) (EC 3.6.5.6), encoded by WP_026303941.1.
- GTP + H2O → GMP + H+ + Diphosphate in the cytosol. Nucleoside triphosphate pyrophosphorylase (gtp) (EC 3.6.1.8), encoded by WP_018177549.1.
- ATP + H2O → AMP + H+ + Diphosphate in the cytosol. Nucleoside triphosphate pyrophosphorylase (atp) (EC 3.6.1.8), encoded by WP_018177549.1.
- GTP + H2O → Guanosine + Inorganic triphosphate in the cytosol. Nucleoside triphosphate tripolyhydrolase, encoded by WP_018177431.1.
- ADP + Reduced thioredoxin → DADP + H2O + Oxidized thioredoxin in the cytosol. Ribonucleoside-diphosphate reductase (ADP) (EC 1.17.4.1), encoded by WP_018179413.1 or WP_026303610.1.
- ATP + DADP ⇌ ADP + DATP in the cytosol. Nucleoside-diphosphate kinase (ATP:dADP) (EC 2.7.4.6), encoded by WP_018179602.1.
- DATP + H2O → DAMP + H+ + Diphosphate in the cytosol. Nucleoside triphosphate pyrophosphorylase (datp) (EC 3.6.1.19), encoded by WP_018177549.1.
- GDP + Reduced thioredoxin → DGDP + H2O + Oxidized thioredoxin in the cytosol. Ribonucleoside-diphosphate reductase (GDP) (EC 1.17.4.1), encoded by WP_018179413.1 or WP_026303610.1 or (WP_018179036.1 and WP_018179043.1).
- ATP + DGMP ⇌ ADP + DGDP in the cytosol. Deoxyguanylate kinase (dGMP:ATP) (EC 2.7.4.8), encoded by WP_051092788.1.
- ATP + DGDP ⇌ ADP + DGTP in the cytosol. Nucleoside-diphosphate kinase (ATP:dGDP) (EC 2.7.4.6), encoded by WP_018179602.1.
- DGTP + H2O → DGMP + H+ + Diphosphate in the cytosol. Nucleoside triphosphate pyrophosphorylase (dgtp) (EC 3.6.1.19), encoded by WP_018177549.1.
- DGTP + H2O → Deoxyguanosine + Inorganic triphosphate in the cytosol. Nucleoside triphosphate tripolyhydrolase (EC 3.1.5.1), encoded by WP_018177431.1.
- Reduced thioredoxin + UDP → DUDP + H2O + Oxidized thioredoxin in the cytosol. Ribonucleoside-diphosphate reductase (UDP) (EC 1.17.4.1), encoded by WP_018179413.1 or WP_026303610.1.

Subsystem: Nucleotide Salvage Pathway